Organism: Ceratophyllum demersum
Source: MapMan bin assignment (PLAZA 5.0)

Clathrin coated (CCV) machinery (65):
CDE02G2542, CDE02G0865, CDE02G3533, CDE09G0357, CDE08G1118, CDE07G1300, CDE02G4367, CDE06G2377, CDE04G1394, CDE05G0535, CDE02G2425, CDE03G0463, CDE02G0202, CDE04G1761, CDE04G3015, CDE05G0917, CDE06G2472, CDE02G0231, CDE05G3423, CDE11G1122, CDE02G2668, CDE07G1201, CDE11G1069, CDE04G3650, CDE11G0719,
CDE06G2623, CDE01G0215, CDE04G3412, CDE02G4478, CDE04G1035, CDE02G3541, CDE05G1509, CDE01G0016, CDE07G1517, CDE04G2484, CDE05G0341, CDE07G0874, CDE06G0739, CDE02G4060, CDE06G2687, CDE06G2549, CDE02G1056, CDE02G0944, CDE11G0456, CDE12G0393, CDE11G0775, CDE02G4539, CDE04G3496, CDE05G2264, CDE09G0044,
CDE08G0640, CDE08G0237, CDE06G1547, CDE04G2710, CDE02G0180, CDE02G4549, CDE02G1294, CDE03G0315, CDE06G2822, CDE09G0721, CDE04G0670, CDE05G0324, CDE08G1656, CDE07G0866, CDE05G1731

Coat protein recruiting (32):
CDE02G0399, CDE02G0857, CDE02G1040, CDE02G2972, CDE03G0135, CDE03G0144, CDE04G0103, CDE04G1149, CDE04G1934, CDE04G3191, CDE04G3493, CDE04G3768, CDE05G2175, CDE05G2509, CDE05G2566, CDE05G2741, CDE05G2813, CDE05G3140, CDE06G0788, CDE06G1665, CDE07G0526, CDE07G0929, CDE07G1325, CDE07G1894, CDE07G1903,
CDE08G0756, CDE08G1382, CDE09G0794, CDE11G0038, CDE11G0152, CDE11G0558, CDE12G0916

Vacuolar protein sorting (16):
CDE07G1597, CDE04G3576, CDE08G0668, CDE04G1915, CDE02G2141, CDE02G3818, CDE08G0892, CDE02G2308, CDE06G1710, CDE05G2079, CDE02G1997, CDE04G1440, CDE01G0143, CDE02G1993, CDE05G0288, CDE06G2304

Tethering (159):
CDE01G0832 CDE02G0072 CDE02G0089 CDE02G0149 CDE02G0259 CDE02G0267 CDE02G0373 CDE02G0412 CDE02G0628 CDE02G0772 CDE02G0903 CDE02G0915 CDE02G1163 CDE02G1467 CDE02G1474 CDE02G1822 CDE02G1875 CDE02G2110 CDE02G2120 CDE02G2175 CDE02G2183 CDE02G2268 CDE02G2379 CDE02G2497 CDE02G2566
CDE02G2583 CDE02G3034 CDE02G3690 CDE02G4141 CDE02G4172 CDE02G4242 CDE02G4252 CDE02G4724 CDE03G0039 CDE03G0141 CDE03G0259 CDE03G0280 CDE03G0281 CDE03G0383 CDE03G0411 CDE03G0489 CDE04G0043 CDE04G0140 CDE04G0278 CDE04G0315 CDE04G0421 CDE04G0835 CDE04G0954 CDE04G0958 CDE04G1093
CDE04G1140 CDE04G1290 CDE04G1604 CDE04G1624 CDE04G1748 CDE04G1950 CDE04G2334 CDE04G2683 CDE04G2688 CDE04G2699 CDE04G3040 CDE04G3116 CDE04G3482 CDE04G3494 CDE04G3510 CDE04G3530 CDE04G3792 CDE05G0482 CDE05G0585 CDE05G0639 CDE05G0958 CDE05G1068 CDE05G1106 CDE05G1119 CDE05G1182
CDE05G1278 CDE05G1627 CDE05G1690 CDE05G1836 CDE05G1896 CDE05G1939 CDE05G2301 CDE05G2463 CDE05G2879 CDE05G2998 CDE05G3097 CDE05G3335 CDE05G3584 CDE05G3605 CDE06G0373 CDE06G0428 CDE06G0516 CDE06G0751 CDE06G0860 CDE06G0960 CDE06G1022 CDE06G1033 CDE06G1258 CDE06G1375 CDE06G1639
CDE06G1745 CDE06G1857 CDE06G1894 CDE06G2747 CDE07G1064 CDE07G1204 CDE07G1287 CDE07G1518 CDE07G1549 CDE07G1665 CDE07G1691 CDE07G1906 CDE07G2002 CDE07G2072 CDE08G0137 CDE08G0172 CDE08G0353 CDE08G0748 CDE08G0826 CDE08G0832 CDE08G1001 CDE08G1223 CDE08G1291 CDE08G1303 CDE09G0014
CDE09G0195 CDE09G0595 CDE09G0630 CDE09G0686 CDE09G0689 CDE09G0700 CDE09G0908 CDE09G1000 CDE09G1159 CDE09G1289 CDE09G1447 CDE10G0062 CDE10G0090 CDE10G0154 CDE10G0167 CDE10G0181 CDE10G0209 CDE10G0320 CDE10G0446 CDE10G0921 CDE10G0957 CDE10G1195 CDE10G1235 CDE10G1240 CDE10G1245
CDE10G1372 CDE11G0198 CDE11G0331 CDE11G0344 CDE11G0357 CDE11G0453 CDE12G0195 CDE12G0215 CDE12G0547

Target membrane fusion (76):
CDE01G0104, CDE01G0239, CDE02G0302, CDE02G0541, CDE02G1066, CDE02G1087, CDE02G2146, CDE02G2171, CDE02G2870, CDE02G3602, CDE02G3615, CDE02G4158, CDE02G4256, CDE03G0460, CDE04G0817, CDE04G1024, CDE04G1278, CDE04G1284, CDE04G1583, CDE04G1838, CDE04G2157, CDE04G2222, CDE04G2363, CDE04G3288, CDE04G3452,
CDE04G3511, CDE05G0201, CDE05G0423, CDE05G0699, CDE05G0734, CDE05G1110, CDE05G2115, CDE05G2396, CDE05G2412, CDE05G2454, CDE05G2640, CDE05G2756, CDE05G3211, CDE05G3432, CDE05G3616, CDE05G3623, CDE06G0140, CDE06G0573, CDE06G2071, CDE06G2656, CDE07G0246, CDE07G0616, CDE07G0876, CDE07G1083, CDE07G1169,
CDE07G1757, CDE08G0699, CDE08G1074, CDE08G1327, CDE09G0058, CDE09G0086, CDE09G0219, CDE09G0483, CDE09G0673, CDE09G0962, CDE09G0990, CDE10G0198, CDE10G0402, CDE10G1021, CDE10G1024, CDE10G1036, CDE11G0479, CDE11G0529, CDE11G0734, CDE11G0912, CDE11G0946, CDE11G1105, CDE12G0461, CDE12G0469, CDE12G0714,
CDE12G0886

MapMan bin: Vesicle trafficking > post-Golgi trafficking
Identifier: 22.3
Parent bin: Vesicle trafficking
Child terms with annotated genes: Vesicle trafficking > post-Golgi trafficking > clathrin coated vesicle (CCV) machinery (65); Vesicle trafficking > post-Golgi trafficking > coat protein recruiting (32); Vesicle trafficking > post-Golgi trafficking > vacuolar protein sorting (16); Vesicle trafficking > post-Golgi trafficking > vesicle tethering (159); Vesicle trafficking > post-Golgi trafficking > target membrane fusion (76)
